A KEGG organism pathway
Organism: Cavia porcellus (domestic guinea pig) (Eukaryotes > Animals > Mammals > Rodents)
Derived from the reference map by orthology, which does not show that the pathway is active here.

## Interactions and regulation (reference wiring, genes placed by orthology)
  Calcitriol binds Vdr.
  Vdr induces expression of Slc34a3/Slc34a2/Slc34a1, Trpv6, S100g, Atp2b1 group (Atp2b1, Atp2b4, Atp2b2, Atp2b3) and Slc8a1/Slc8a3/Slc8a2.
  Calcium cation binds S100g.
  S100g dissociates from Calcium cation.
  Copper binds 100727780 [MT1_2].
  100727780 [MT1_2] binds Zinc cation.
  Slc40a1/100734059 [SLC40A1] binds Hephl1/Heph.
  Fe3+ binds 100721922 [TF].
  Copper binds Atox1.

## Genes
  Hmox1 (100715748): heme oxygenase 1 isoform X2 [K00510; EC 1.14.14.18]
  Fth1 (100379547): ferritin heavy chain [K00522; EC 1.16.3.1]
  Fxyd2 (100730279): sodium/potassium-transporting ATPase subunit gamma isoform X5 [K01538]
  Atp1a1 (100192382): sodium/potassium-transporting ATPase subunit alpha-1 [K01539; EC 7.2.2.13]
  Atp1a3 (100712985): sodium/potassium-transporting ATPase subunit alpha-3 [K01539; EC 7.2.2.13]
  Atp1a2 (100729524): sodium/potassium-transporting ATPase subunit alpha-2 [K01539; EC 7.2.2.13]
  100729796: LOW QUALITY PROTEIN: sodium/potassium-transporting ATPase subunit alpha-4 [K01539; EC 7.2.2.13]
  Atp1b1 (100135483): sodium/potassium-transporting ATPase subunit beta-1 [K01540]
  Atp1b3 (100135484): sodium/potassium-transporting ATPase subunit beta-3 [K01540]
  Atp1b4 (100713904): protein ATP1B4 isoform X2 [K01540]
  Atp1b2 (100733951): sodium/potassium-transporting ATPase subunit beta-2 [K01540]
  Trpv6 (100726682): transient receptor potential cation channel subfamily V member 6 [K04975]
  Trpm6 (100734915): transient receptor potential cation channel subfamily M member 6 [K04981; EC 2.7.11.1]
  Trpm7 (100716553): transient receptor potential cation channel subfamily M member 7 [K04982; EC 2.7.11.1]
  Clcn2 (100135500): chloride channel protein 2 [K05011]
  Slc6a19 (100715186): sodium-dependent neutral amino acid transporter B(0)AT1 [K05334]
  Slc8a1 (100135620): sodium/calcium exchanger 1 precursor [K05849]
  Slc8a3 (100724486): sodium/calcium exchanger 3 isoform X1 [K05849]
  Slc8a2 (100729052): sodium/calcium exchanger 2 [K05849]
  Atp2b1 (100337638): plasma membrane calcium-transporting ATPase 1 isoform X2 [K05850; EC 7.2.2.10]
  Atp2b4 (100337639): plasma membrane calcium-transporting ATPase 4 isoform X1 [K05850; EC 7.2.2.10]
  Atp2b2 (100728391): plasma membrane calcium-transporting ATPase 2 isoform X1 [K05850; EC 7.2.2.10]
  Atp2b3 (100729216): plasma membrane calcium-transporting ATPase 3 isoform X1 [K05850; EC 7.2.2.10]
  Atox1 (100715011): copper chaperone [K07213]
  100733177: cytochrome b reductase 1 isoform X1 [K08370; EC 7.2.1.3]
  Vdr (100734655): vitamin D3 receptor [K08539]
  Slc9a3 (100734952): sodium/hydrogen exchanger 3 isoform X1 [K12040]
  Ftl (100379558): ferritin light chain [K13625]
  100717203: ferritin light chain [K13625]
  Slc26a3 (100689262): chloride anion exchanger [K14078]
  100719270: sodium\/glucose cotransporter 1-like [K14158]
  Slc5a1 (100728093): sodium\/glucose cotransporter 1 [K14158]
  Slc46a1 (100726936): proton-coupled folate transporter [K14613]
  Slc34a3 (100714588): sodium-dependent phosphate transport protein 2C [K14683]
  Slc34a2 (100717359): sodium-dependent phosphate transport protein 2B [K14683]
  Slc34a1 (100735387): sodium-dependent phosphate transport protein 2A isoform X1 [K14683]
  Slc40a1 (100726610): solute carrier family 40 member 1 [K14685]
  100734059: solute carrier family 40 member 1-like [K14685]
  Slc31a1 (100732452): high affinity copper uptake protein 1 [K14686]
  Slc30a1 (100723752): zinc transporter 1 [K14688]
  Slc26a6 (100689283): solute carrier family 26 member 6 [K14704]
  Slc26a9 (100717762): solute carrier family 26 member 9 [K14706]
  Slc39a4 (100734690): zinc transporter ZIP4 [K14710]
  S100g (100731977): protein S100-G [K14734]
  Hephl1 (100716354): hephaestin-like protein 1 [K14735; EC 1.16.3.1]
  Heph (100733565): hephaestin isoform X1 [K14735; EC 1.16.3.1]
  100721922: inhibitor of carbonic anhydrase [K14736]
  Steap1 (100714140): metalloreductase STEAP1 isoform X3 [K14737; EC 1.16.1.-]
  Steap2 (100729189): metalloreductase STEAP2 isoform X1 [K14738; EC 1.16.1.-]
  100727780: metallothionein-2 [K14739]
  Atp7a (100714402): LOW QUALITY PROTEIN: copper-transporting ATPase 1 [K17686; EC 7.2.2.8]
  Atp7b (100723125): copper-transporting ATPase 2 [K17686; EC 7.2.2.8]
  Slc11a2 (100718794): natural resistance-associated macrophage protein 2 isoform X2 [K21398]
  Hmox2 (100719916): heme oxygenase 2 [K21418; EC 1.14.14.18]

The pathway described above: Mineral absorption - Cavia porcellus (domestic guinea pig)
KEGG pathway cpoc04978
Class: Organismal Systems > Digestive system
